Protoheme biosynthesis in Apostichopus japonicus

Class: Porphyrin-containing compound metabolism. Proteins placed by automatic annotation (unreviewed entries).

Sub-pathway: protoheme from protoporphyrin-IX
Step 1 of 1: protoporphyrin ferrochelatase (EC 4.98.1.1). Genes: BSL78_15355 (A0A2G8KIG3)
  heme b + 2 H(+) = protoporphyrin IX + Fe(2+) [RHEA:22584]
